Menaquinone biosynthesis in Corynebacterium phoceense

Class: Quinol/quinone metabolism. Proteins placed by automatic annotation (unreviewed entries).

Sub-pathway: menaquinol from 1,4-dihydroxy-2-naphthoate
Step 1 of 2: 1,4-dihydroxy-2-naphthoate polyprenyltransferase (EC 2.5.1.74). Genes: menA (EJK80_01970, A0A540R9W6)
  an all-trans-polyprenyl diphosphate + 1,4-dihydroxy-2-naphthoate + H(+) = a 2-demethylmenaquinol + CO2 + diphosphate [RHEA:26478]
Step 2 of 2: demethylmenaquinone methyltransferase (EC 2.1.1.163). Genes: menG (EJK80_02065, A0A540R9H3)
  a 2-demethylmenaquinol + S-adenosyl-L-methionine = a menaquinol + S-adenosyl-L-homocysteine + H(+) [RHEA:42640]

Not placed at a step:
Member: o-succinylbenzoate synthase (EC 4.2.1.113). Genes: menC (EJK80_02035, A0A540R9T9)
  (1R,6R)-6-hydroxy-2-succinyl-cyclohexa-2,4-diene-1-carboxylate = 2-succinylbenzoate + H2O [RHEA:10196]
Member: 2-succinyl-5-enolpyruvyl-6-hydroxy-3-cyclohexene-1-carboxylic-acid synthase (EC 2.2.1.9). Genes: menD (EJK80_02050, A0A540R9H0)
  isochorismate + 2-oxoglutarate + H(+) = 5-enolpyruvoyl-6-hydroxy-2-succinyl-cyclohex-3-ene-1-carboxylate + CO2 [RHEA:25593]
Member: 1,4-dihydroxy-2-naphthoyl-CoA synthase (EC 4.1.3.36). Genes: menB (EJK80_02000, A0A540R9F9)
  2-succinylbenzoyl-CoA + H(+) = 1,4-dihydroxy-2-naphthoyl-CoA + H2O [RHEA:26562]
